KBase model GCF_000317515.1: Oxidative Phosphorylation
Organism: Allocoleopsis franciscana PCC 7113
14 reactions and 20 genes.
The model file names no subsystems; reactions are grouped by the subsystem or pathway that their identifiers have in BiGG, VMH, KEGG or MetaCyc, so a group may be only a fragment of its pathway.

reaction | equation | compartment | EC | gene rule | PMID
quinone reductase | NADPH + H+ + Ubiquinone-8 → NADP + Ubiquinol-8 | cytosol | 1.6.5.2, 1.6.99.6 | MIC7113_RS00350 and MIC7113_RS00345 and MIC7113_RS20330 and MIC7113_RS00340 and MIC7113_RS08900 and MIC7113_RS18175 and MIC7113_RS18170 and MIC7113_RS18520 | -
succinate dehyrdogenase | FADH2 + Ubiquinone-8 → FAD + H+ + Ubiquinol-8 | cytosol | - | MIC7113_RS09360 and MIC7113_RS12925 | -
quinone reductase | NADH + H+ + 2-Demethylmenaquinone 8 → NAD + 2-Demethylmenaquinol 8 | cytosol | 1.6.5.2, 1.6.5.3 | MIC7113_RS26860 and MIC7113_RS24855 and MIC7113_RS17165 | -
NADH dehydrogenase (demethylmenaquinone-8 & 2.8 protons) | NADH [cytosol] + 3.8 H+ [cytosol] + 2-Demethylmenaquinone 8 [cytosol] ⇌ NAD [cytosol] + 2.8 H+ [extracellular space] + 2-Demethylmenaquinol 8 [cytosol] | several | 1.6.5.3 | MIC7113_RS00350 and MIC7113_RS00345 and MIC7113_RS20330 and MIC7113_RS00340 and MIC7113_RS08900 and MIC7113_RS18175 and MIC7113_RS18170 and MIC7113_RS18520 | -
NAD(P) transhydrogenase | NADH [cytosol] + NADP [cytosol] + 2 H+ [extracellular space] ⇌ NAD [cytosol] + NADPH [cytosol] + 2 H+ [cytosol] | several | 1.6.1.1 | MIC7113_RS28580 and MIC7113_RS28585 and MIC7113_RS28575 | -
lactate oxidation | L-Lactate + Ubiquinone-8 → Pyruvate + Ubiquinol-8 | cytosol | 1.1.2.3 | MIC7113_RS07185 | -
quinone reductase | NADPH + H+ + 2-Demethylmenaquinone 8 → NADP + 2-Demethylmenaquinol 8 | cytosol | 1.6.5.2, 1.6.99.6 | MIC7113_RS00350 and MIC7113_RS00345 and MIC7113_RS20330 and MIC7113_RS00340 and MIC7113_RS08900 and MIC7113_RS18175 and MIC7113_RS18170 and MIC7113_RS18520 | -
Nitrate reductase (Ubiquinol-8) | 2 H+ [cytosol] + Nitrate [cytosol] + Ubiquinol-8 [cytosol] → H2O [cytosol] + 2 H+ [extracellular space] + Nitrite [cytosol] + Ubiquinone-8 [cytosol] | several | 1.7.99.4 | MIC7113_RS00605 | -
Nitrate reductase (Menaquinol-8) | 2 H+ [cytosol] + Nitrate [cytosol] + Menaquinol 8 [cytosol] ⇌ H2O [cytosol] + 2 H+ [extracellular space] + Nitrite [cytosol] + Menaquinone 8 [cytosol] | several | - | MIC7113_RS18805 or MIC7113_RS00605 | -
NADH dehydrogenase (menaquinone-8 & 0 protons) | NADH + H+ + Menaquinone 8 → NAD + Menaquinol 8 | cytosol | 1.6.5.3 | MIC7113_RS26860 and MIC7113_RS24855 and MIC7113_RS17165 | -
cytochrome oxidase bd (menaquinol-8: 2 protons) | 0.5 O2 [cytosol] + 2 H+ [cytosol] + Menaquinol 8 [cytosol] → H2O [cytosol] + 2 H+ [extracellular space] + Menaquinone 8 [cytosol] | several | - | MIC7113_RS19855 | -
NADH dehydrogenase (menaquinone-8 & 2 protons) | NADH [cytosol] + 3 H+ [cytosol] + Menaquinone 8 [cytosol] → NAD [cytosol] + 2 H+ [extracellular space] + Menaquinol 8 [cytosol] | several | 1.6.5.3 | MIC7113_RS00350 and MIC7113_RS00345 and MIC7113_RS20330 and MIC7113_RS00340 and MIC7113_RS08900 and MIC7113_RS18175 and MIC7113_RS18170 and MIC7113_RS18520 | -
NADPH Quinone Reductase (Menaquinone-8) | NADPH + H+ + Menaquinone 8 → NADP + Menaquinol 8 | cytosol | 1.6.99.6 | MIC7113_RS00350 and MIC7113_RS00345 and MIC7113_RS20330 and MIC7113_RS00340 and MIC7113_RS08900 and MIC7113_RS18175 and MIC7113_RS18170 and MIC7113_RS18520 | -
L-Lactate dehydrogenase (menaquinone) | L-Lactate + Menaquinone 8 → Pyruvate + Menaquinol 8 | cytosol | 1.1.2.3 | MIC7113_RS07185 | -

Genes: MIC7113_RS00350, MIC7113_RS00345, MIC7113_RS20330, MIC7113_RS00340, MIC7113_RS08900, MIC7113_RS18175, MIC7113_RS18170, MIC7113_RS18520, MIC7113_RS09360, MIC7113_RS12925, MIC7113_RS26860, MIC7113_RS24855, MIC7113_RS17165, MIC7113_RS28580, MIC7113_RS28585, MIC7113_RS28575, MIC7113_RS07185, MIC7113_RS18805, MIC7113_RS00605, MIC7113_RS19855